Organism: Clostridium sartagoforme AAU1. Proteins placed by automatic annotation (unreviewed entries).

Member: N-acetylmuramic acid 6-phosphate etherase (EC 4.2.1.126). Genes: murQ (A500_02436, R9CEQ1), murQ (A500_00680, R9CGK6)
  N-acetyl-D-muramate 6-phosphate + H2O = N-acetyl-D-glucosamine 6-phosphate + (R)-lactate [RHEA:26410]

Pathway: N-acetylmuramate degradation (amino-sugar metabolism) in Clostridium sartagoforme AAU1.
